Organism: Trochodendron aralioides
Source: MapMan bin assignment (PLAZA 5.0)

Genes assigned to this bin (1):
- TAR629G1995

MapMan bin: RNA processing > organelle machinery > pre-mRNA splicing > mitochondrial RNA splicing > splicing factor (MTL1)
Identifier: 16.11.4.2.5
Parent bin: RNA processing > organelle machinery > pre-mRNA splicing > mitochondrial RNA splicing
